Organism: Marchantia polymorpha
Source: MapMan bin assignment (MapMan store resource 538)

Genes assigned to this bin (1):
- mapoly0007s0078

MapMan bin: Protein translocation > endoplasmic reticulum > co-translational insertion system > Sec61 subcomplex > subunit gamma
Identifier: 23.3.1.3.3
Parent bin: Protein translocation > endoplasmic reticulum > co-translational insertion system > Sec61 subcomplex
